Mureine biosynthesis in Qingshengfaniella alkalisoli LN3S51

Genome GCF_007855645.1 (Alphaproteobacteria); 11 of 11 orthologous groups present.

- MurA, UDP-N-acetylglucosamine enolpyruvyl transferase (COG0766; EC 2.5.1.7): FPZ52_RS00460 (WP_146362673.1, 422 aa), FPZ52_RS13930 (WP_146366222.1, 425 aa)
- MurB, UDP-N-acetylmuramate dehydrogenase (COG0812; 1.3.1.98): FPZ52_RS07295 (WP_146364829.1, 309 aa), FPZ52_RS13925 (WP_146366221.1, 329 aa)
- MurC, UDP-N-acetylmuramate-alanine ligase (COG0773; EC 6.3.2.8): FPZ52_RS07300 (WP_146364830.1, 466 aa)
- MurD, UDP-N-acetylmuramoylalanine-D-glutamate ligase (COG0771; EC 6.3.2.9): FPZ52_RS07315 (WP_146364833.1, 467 aa)
- MurE, UDP-N-acetylmuramyl tripeptide synthase (COG0769; EC 6.3.2.13): FPZ52_RS07330 (WP_146364836.1, 494 aa)
- MurF, UDP-N-acetylmuramyl pentapeptide synthase (COG0770; EC 6.3.2.10): FPZ52_RS07325 (WP_146364835.1, 473 aa)
- Rfe, UDP-N-acetylmuramyl pentapeptide phosphotransferase/UDP-N-acetylglucosamine-1-phosphate transferase (COG0472; EC 2.7.8.13): FPZ52_RS07320 (WP_146364834.1, 361 aa), FPZ52_RS12300 (WP_146365902.1, 359 aa)
- MurG, UDP-N-acetylglucosamine:LPS N-acetylglucosamine transferase (COG0707; EC 2.4.1.227): FPZ52_RS07305 (WP_146364831.1, 366 aa)
- MurI, Glutamate racemase (COG0796; EC 5.1.1.3): FPZ52_RS05855 (WP_146364584.1, 270 aa)
- DdlA, D-alanine-D-alanine ligase (COG1181; EC 6.3.2.4): FPZ52_RS07290 (WP_240804312.1, 304 aa)
- Alr, Alanine racemase (COG0787; EC 5.1.1.1): FPZ52_RS03500 (WP_146363753.1, 348 aa)
